Biotin biosynthesis in Denitrobacterium detoxificans NPOH1

Genome GCF_001643775.1 (Actinomycetota); 2 of 8 orthologous groups present.

- UbiE, Ubiquinone/menaquinone biosynthesis C-methylase UbiE/MenG (COG2226): AAY81_RS01545 (WP_066660559.1, 256 aa), AAY81_RS06010 (WP_066662660.1, 347 aa), AAY81_RS06710 (WP_066663021.1, 312 aa), AAY81_RS07450 (WP_066663378.1, 215 aa), AAY81_RS09330 (WP_066664344.1, 198 aa), AAY81_RS09620 (WP_066664485.1, 702 aa)
- BirA2, Biotin-protein ligase (COG0340; EC 6.3.4.15): AAY81_RS05675 (WP_066662472.1, 325 aa)
  biotin + L-lysyl-[protein] + ATP = N(6)-biotinyl-L-lysyl-[protein] + AMP + diphosphate + H(+)
Not found in this genome: CypX (COG2124), BioW (COG1424), BioF (COG0156), BioA (COG0161), BioD (COG0132), BioB (COG0502)
